Pentose phosphate pathway in Enterococcus gallinarum

Class: Carbohydrate degradation. Proteins placed by automatic annotation (unreviewed entries).

Sub-pathway: D-ribose 5-phosphate from D-ribulose 5-phosphate (non-oxidative stage)
Step 1 of 1: ribose-5-phosphate isomerase (EC 5.3.1.6). Genes: rpiA (NCTC12360_02988, A0A376H8I3)
  aldehydo-D-ribose 5-phosphate = D-ribulose 5-phosphate [RHEA:14657]

Sub-pathway: D-ribulose 5-phosphate from D-glucose 6-phosphate (oxidative stage)
Step 1 of 3: glucose-6-phosphate dehydrogenase (NADP(+)) (EC 1.1.1.49); glucose-6-phosphate dehydrogenase [NAD(P)(+)] (EC 1.1.1.363). Genes: zwf (NCTC12360_01616, A0A376GYM4)
  D-glucose 6-phosphate + NADP(+) = 6-phospho-D-glucono-1,5-lactone + NADPH + H(+) [RHEA:15841]
Step 3 of 3: phosphogluconate dehydrogenase (NADP(+)-dependent, decarboxylating) (EC 1.1.1.44). Genes: gnd (NCTC12360_01440, A0A376GZ93)
  6-phospho-D-gluconate + NADP(+) = D-ribulose 5-phosphate + CO2 + NADPH [RHEA:10116]
